Lipid metabolism > fatty acid biosynthesis > acetyl-CoA generation > plastidial pyruvate dehydrogenase complex
Eragrostis curvula, MapMan bin assignment (PLAZA 5.0)

Identifier: 5.1.2.2
Parent bin: Lipid metabolism > fatty acid biosynthesis > acetyl-CoA generation
Child terms with annotated genes: Lipid metabolism > fatty acid biosynthesis > acetyl-CoA generation > plastidial pyruvate dehydrogenase complex > E1 pyruvate dehydrogenase subcomplex (4); Lipid metabolism > fatty acid biosynthesis > acetyl-CoA generation > plastidial pyruvate dehydrogenase complex > dihydrolipoamide acetyltransferase component E2 (4); Lipid metabolism > fatty acid biosynthesis > acetyl-CoA generation > plastidial pyruvate dehydrogenase complex > dihydrolipoamide dehydrogenase component E3 (1)

Lipid metabolism > fatty acid biosynthesis > acetyl-CoA generation > plastidial pyruvate dehydrogenase complex > E1 pyruvate dehydrogenase subcomplex (4):
EJB05_44443 EJB05_48939 EJB05_05434 EJB05_00309

Lipid metabolism > fatty acid biosynthesis > acetyl-CoA generation > plastidial pyruvate dehydrogenase complex > dihydrolipoamide acetyltransferase component E2 (4):
EJB05_02543, EJB05_42976, EJB05_48953, EJB05_02658

Lipid metabolism > fatty acid biosynthesis > acetyl-CoA generation > plastidial pyruvate dehydrogenase complex > dihydrolipoamide dehydrogenase component E3 (1):
EJB05_33528
